Protein glycosylation in Limosilactobacillus equigenerosi DSM 18793 = JCM 14505

Class: Protein modification. Proteins placed by automatic annotation (unreviewed entries).

Other members. Genes: gtfB (FC21_GL000341, A0A0R1UFZ4)
